A KEGG organism pathway
Organism: Pullulanibacillus sp. KACC 23026 (Prokaryotes > Bacteria > Bacilli > Pullulanibacillus)
Derived from the reference map by orthology, which does not show that the pathway is active here.

Reactions:
* L-Selenocysteine => L-Alanine + Hydrogen selenide. L-Selenocysteine + Reduced acceptor <=> Hydrogen selenide + L-Alanine + Acceptor (R03599, EC 4.4.1.16). Catalysed by cysteine desulfurase / selenocysteine lyase: PU629_05205.
* Hydrogen selenide => Selenophosphoric acid. ATP + Hydrogen selenide + H2O <=> AMP + Selenophosphoric acid + Orthophosphate (R03595, EC 2.7.9.3). Catalysed by selenide, water dikinase: selD (PU629_10815).
* L-Seryl-tRNA(Sec) + Selenophosphoric acid => L-Selenocysteinyl-tRNA(Sec). L-Seryl-tRNA(Sec) + Selenophosphoric acid <=> L-Selenocysteinyl-tRNA(Sec) + Orthophosphate (R08219, EC 2.9.1.1). Catalysed by L-seryl-tRNA(Ser) seleniumtransferase: PU629_13675.
* Selenate => Adenylyl selenate. ATP + Selenate <=> Diphosphate + Adenylyl selenate (R04929, EC 2.7.7.4). Catalysed by sulfate adenylyltransferase: sat (PU629_02660), sat (PU629_18915).
* L-Selenocysteine => L-Selenocystathionine. O-Phosphorylhomoserine + L-Selenocysteine <=> L-Selenocystathionine + Orthophosphate (R04944, EC 2.5.1.48). Catalysed by cystathionine gamma-synthase: PU629_01155.
* L-Selenocystathionine => Selenohomocysteine. L-Selenocystathionine + H2O <=> Selenohomocysteine + Ammonia + Pyruvate (R04941, EC 4.4.1.13). Catalysed by cysteine-S-conjugate beta-lyase: PU629_01160; cysteine-S-conjugate beta-lyase: PU629_21095.
* Selenohomocysteine => L-Selenomethionine. Selenohomocysteine + 5-Methyltetrahydropteroyltri-L-glutamate <=> L-Selenomethionine + Tetrahydropteroyltri-L-glutamate (R09365, EC 2.1.1.13). Catalysed by 5-methyltetrahydrofolate--homocysteine methyltransferase: metH (PU629_08530); methionine synthase / methylenetetrahydrofolate reductase (NADH): PU629_08535.
* L-Selenomethionine => Selenomethionyl-tRNA(Met). ATP + L-Selenomethionine + tRNA(Met) <=> AMP + Diphosphate + Selenomethionyl-tRNA(Met) (R04773, EC 6.1.1.10). Catalysed by methionyl-tRNA synthetase: metG (PU629_12065), metG (PU629_22210).
* L-Selenocysteine => L-Selenocystathionine. O-Succinyl-L-homoserine + L-Selenocysteine <=> L-Selenocystathionine + Succinate (R04946, EC 2.5.1.48). Catalysed by cystathionine gamma-synthase: PU629_01155.
* Selenite => Hydrogen selenide. Hydrogen selenide + 3 NADP+ + 3 H2O <=> Selenite + 3 NADPH + 5 H+ (R03596, EC 1.8.1.9). Catalysed by thioredoxin reductase (NADPH): trxB (PU629_04450).
* Methylselenic acid => Methaneselenol. 2 NADPH + 2 H+ + Methylselenic acid <=> 2 NADP+ + 2 H2O + Methaneselenol (R09372, EC 1.8.1.9). Catalysed by thioredoxin reductase (NADPH): trxB.

The pathway described above: Selenocompound metabolism - Pullulanibacillus sp. KACC 23026
KEGG pathway puk00450
Class: Metabolism > Metabolism of other amino acids
